Pathway: Valine, leucine and isoleucine degradation - Allobaculum mucilyticum
KEGG pathway amuo00280
Organism: Allobaculum mucilyticum (Prokaryotes > Bacteria > other Bacillota > Allobaculum)
Derived from the reference map by orthology, which does not show that the pathway is active here.
Class: Metabolism > Amino acid metabolism

Reactions:
  L-Leucine <=> 4-Methyl-2-oxopentanoate. L-Leucine + 2-Oxoglutarate <=> 4-Methyl-2-oxopentanoate + L-Glutamate (R01090, EC 2.6.1.42). Catalysed by branched-chain amino acid aminotransferase: KWG62_08700.
  (S)-2-Methylbutanoyl-CoA => 2-Methylbut-2-enoyl-CoA. (S)-2-Methylbutanoyl-CoA + Acceptor <=> 2-Methylbut-2-enoyl-CoA + Reduced acceptor (R03172, EC 1.3.8.1). Catalysed by butyryl-CoA dehydrogenase: KWG62_00855.
  Acetyl-CoA <=> Acetoacetyl-CoA. 2 Acetyl-CoA <=> CoA + Acetoacetyl-CoA (R00238, EC 2.3.1.9). Catalysed by acetyl-CoA C-acetyltransferase: KWG62_00860.
  2-Methylpropanoyl-CoA => 2-Methylprop-2-enoyl-CoA. 2-Methylpropanoyl-CoA + Acceptor <=> 2-Methylprop-2-enoyl-CoA + Reduced acceptor (R02661, EC 1.3.8.1). Catalysed by butyryl-CoA dehydrogenase: KWG62_00855.
  (S)-Methylmalonate semialdehyde => Methylmalonate. (S)-Methylmalonate semialdehyde + NAD+ + H2O <=> Methylmalonate + NADH + H+ (R03869, EC 1.2.1.3). Catalysed by aldehyde dehydrogenase (NAD+): KWG62_05975.
  L-Valine <=> 3-Methyl-2-oxobutanoic acid. L-Valine + 2-Oxoglutarate <=> 3-Methyl-2-oxobutanoic acid + L-Glutamate (R01214, EC 2.6.1.42). Catalysed by branched-chain amino acid aminotransferase: KWG62_08700.
  L-Isoleucine <=> (S)-3-Methyl-2-oxopentanoic acid. L-Isoleucine + 2-Oxoglutarate <=> (S)-3-Methyl-2-oxopentanoic acid + L-Glutamate (R02199, EC 2.6.1.42). Catalysed by branched-chain amino acid aminotransferase: KWG62_08700.

Compounds on the reference map, across all species:
Acetyl-CoA; Thiamin diphosphate; Succinyl-CoA; Propanoyl-CoA; L-Leucine; 3-Methyl-2-oxobutanoic acid; Acetoacetate; L-Valine; 4-Methyl-2-oxopentanoate; Acetoacetyl-CoA; 2-Methyl-3-oxopropanoate; (S)-3-Hydroxy-3-methylglutaryl-CoA; L-Isoleucine; 2-Methylpropanoyl-CoA; (S)-3-Methyl-2-oxopentanoic acid; (S)-Methylmalonyl-CoA; (R)-3-Amino-2-methylpropanoate; (R)-Methylmalonyl-CoA; Methylmalonate; 3-Methylbutanoyl-CoA; 3-Methylcrotonyl-CoA; 3-Methylglutaconyl-CoA; L-3-Aminoisobutanoate; 2-Methylacetoacetyl-CoA; 2-Methylbut-2-enoyl-CoA; 2-Methylprop-2-enoyl-CoA; (2S,3S)-3-Hydroxy-2-methylbutanoyl-CoA; Branched chain fatty acid; 3-Hydroxyisovaleryl-CoA; (S)-3-Hydroxyisobutyryl-CoA; (S)-3-Hydroxyisobutyrate; (S)-Methylmalonate semialdehyde; Enzyme N6-(lipoyl)lysine; Enzyme N6-(dihydrolipoyl)lysine; 3-Methyl-1-hydroxybutyl-ThPP; [Dihydrolipoyllysine-residue (2-methylpropanoyl)transferase] S-(3-methylbutanoyl)dihydrolipoyllysine; 2-Methyl-1-hydroxypropyl-ThPP; [Dihydrolipoyllysine-residue (2-methylpropanoyl)transferase] S-(2-methylpropanoyl)dihydrolipoyllysine; 2-Methyl-1-hydroxybutyl-ThPP; [Dihydrolipoyllysine-residue (2-methylpropanoyl)transferase] S-(2-methylbutanoyl)dihydrolipoyllysine; (S)-2-Methylbutanoyl-CoA; 3-Hydroxyisovalerate

Related pathways:
  Citrate cycle (TCA cycle); Pyrimidine metabolism; Valine, leucine and isoleucine biosynthesis; Propanoate metabolism; Terpenoid backbone biosynthesis
